Organism: Olea europaea
Source: MapMan bin assignment (PLAZA 5.0)

Genes assigned to this bin (3):
- Oeu064247.1
- Oeu017773.1
- Oeu017768.1

MapMan bin: Amino acid metabolism > biosynthesis > aspartate family > aspartate-derived amino acids > methionine > salvage pathway > acireductone dioxygenase (ARD)
Identifier: 4.1.2.2.6.4.5
Parent bin: Amino acid metabolism > biosynthesis > aspartate family > aspartate-derived amino acids > methionine > salvage pathway
